One subsystem of EMBL GEMs Hydrocarboniphaga daqingensis CGMCC 1 7049, a genome-scale metabolic model of Hydrocarboniphaga daqingensis CGMCC 1 7049: 5 reactions and 3 genes.
The model file names no subsystems; reactions are grouped by the subsystem or pathway that their identifiers have in BiGG, VMH, KEGG or MetaCyc, so a group may be only a fragment of its pathway.

reaction | equation | compartment | EC | gene rule | PMID
Acyl Carrier Protein Synthase | CoA + H2O => 2 H+ + Pantetheine 4'-phosphate + Adenosine 3',5'-bisphosphate | cytosol | 3.6.1.- | WP_072898033.1 | -
Hydroxymethylpyrimidine kinase (CTP) | 4-Amino-5-hydroxymethyl-2-methylpyrimidine + CTP => 4-Amino-2-methyl-5-phosphomethylpyrimidine + CDP + H+ | cytosol | - | WP_072894649.1 | -
Hydroxymethylpyrimidine kinase (UTP) | 4-Amino-5-hydroxymethyl-2-methylpyrimidine + UTP => 4-Amino-2-methyl-5-phosphomethylpyrimidine + H+ + UDP | cytosol | - | WP_072894649.1 | -
Hydroxymethylpyrimidine kinase (GTP) | 4-Amino-5-hydroxymethyl-2-methylpyrimidine + GTP => 4-Amino-2-methyl-5-phosphomethylpyrimidine + GDP + H+ | cytosol | - | WP_072894649.1 | -
Phosphopantothenate-cysteine ligase | D-4'-Phosphopantothenate + CTP + L-Cysteine => N-((R)-4-Phosphopantothenoyl)-L-cysteine + CDP + H+ + Phosphate | cytosol | 6.3.2.5 | WP_072895862.1 | -

Genes: WP_072898033.1, WP_072894649.1, WP_072895862.1

Subsystem: Vitamins and Cofactor Biosynthesis